Gluconeogenesis in Ruminiclostridium cellulolyticum H10

Class: Carbohydrate biosynthesis. Proteins placed by automatic annotation (unreviewed entries).

Member: phosphoenolpyruvate carboxykinase (GTP) (EC 4.1.1.32). Genes: pckG (Ccel_0212, B8I519)
  oxaloacetate + GTP = phosphoenolpyruvate + GDP + CO2 [RHEA:10388]
Member: glucose-6-phosphate isomerase (EC 5.3.1.9). Genes: pgi (Ccel_1445, B8I1X3)
  alpha-D-glucose 6-phosphate = beta-D-fructose 6-phosphate [RHEA:11816]
Member: triose-phosphate isomerase (EC 5.3.1.1). Genes: tpiA (Ccel_2260, B8I4U5)
  D-glyceraldehyde 3-phosphate = dihydroxyacetone phosphate [RHEA:18585]
